Selenocysteinyl-tRNA(Sec) biosynthesis in Pseudonocardia broussonetiae

Class: Aminoacyl-tRNA biosynthesis. Proteins placed by automatic annotation (unreviewed entries).

Sub-pathway: L-seryl-tRNA(Sec) from L-serine and tRNA(Sec)
Step 1 of 1: serine--tRNA ligase (EC 6.1.1.11). Genes: serS (HOP40_10920, A0A6M6JHP7)
  tRNA(Ser) + L-serine + ATP = L-seryl-tRNA(Ser) + AMP + diphosphate + H(+) [RHEA:12292]
  tRNA(Sec) + L-serine + ATP = L-seryl-tRNA(Sec) + AMP + diphosphate + H(+) [RHEA:42580]

Sub-pathway: selenocysteinyl-tRNA(Sec) from L-seryl-tRNA(Sec) (bacterial route)
Step 1 of 1: L-seryl-tRNA(Sec) selenium transferase (EC 2.9.1.1). Genes: selA (HOP40_01660, A0A6M6JC99)
  L-seryl-tRNA(Sec) + selenophosphate + H(+) = L-selenocysteinyl-tRNA(Sec) + phosphate [RHEA:22728]
